GMP biosynthesis in Mucilaginibacter oryzae

Class: Purine metabolism. Proteins placed by automatic annotation (unreviewed entries).

Sub-pathway: GMP from XMP (L-Gln route)
Step 1 of 1: GMP synthase (glutamine-hydrolyzing) (EC 6.3.5.2). Genes: guaA (LX99_00381, A0A316HIT2)
  XMP + L-glutamine + ATP + H2O = GMP + L-glutamate + AMP + diphosphate + 2 H(+) [RHEA:11680]
